Cellular respiration > oxidative phosphorylation > alternative NAD(P)H dehydrogenase activities > type-II NAD(P)H dehydrogenase activities > NAD(P)H dehydrogenase (NDA)
Aegilops tauschii, MapMan bin assignment (PLAZA 5.0)

Identifier: 2.4.2.1.1
Parent bin: Cellular respiration > oxidative phosphorylation > alternative NAD(P)H dehydrogenase activities > type-II NAD(P)H dehydrogenase activities

Genes assigned to this bin (2):
- AET2Gv20428600
- AET3Gv20787900
